3,4-dihydroxybenzoate biosynthesis in Litoreibacter meonggei

Class: Aromatic compound metabolism. Proteins placed by automatic annotation (unreviewed entries).

Sub-pathway: 3,4-dihydroxybenzoate from 3-dehydroquinate
Step 2 of 2: 3-dehydroshikimate dehydratase (EC 4.2.1.118). Genes: BCF46_2409 (A0A497W713)
  3-dehydroshikimate = 3,4-dihydroxybenzoate + H2O [RHEA:24848]
